Fatty acid biosynthesis - Pseudomonas atacamensis
KEGG pathway pata00061
Organism: Pseudomonas atacamensis (Prokaryotes > Bacteria > other Gammaproteobacteria > Pseudomonas)
Genes are placed on KEGG's reference pathway by orthology. The organism may not use every step.
Only part of this genome's gene assignments is listed here.
Class: Metabolism > Lipid metabolism

Fatty acid biosynthesis, elongation (module M00083, complete in this genome)
1. Acetyl-[acyl-carrier protein] + Malonyl-[acyl-carrier protein] => Acetoacetyl-[acp]. Reaction R04355.
2. Acetoacetyl-[acp] <=> (3R)-3-Hydroxybutanoyl-[acyl-carrier protein]. (3R)-3-Hydroxybutanoyl-[acyl-carrier protein] + NADP+ <=> Acetoacetyl-[acp] + NADPH + H+ (R04533, EC 1.1.1.100). Catalysed by 3-oxoacyl-[acyl-carrier protein] reductase: JWU58_18575, fabG (JWU58_25300).
3. (3R)-3-Hydroxybutanoyl-[acyl-carrier protein] <=> But-2-enoyl-[acyl-carrier protein]. (3R)-3-Hydroxybutanoyl-[acyl-carrier protein] <=> But-2-enoyl-[acyl-carrier protein] + H2O (R04428, EC 4.2.1.59). Catalysed by 3-hydroxyacyl-[acyl-carrier protein] dehydratase / trans-2-decenoyl-[acyl-carrier protein] isomerase: fabA (JWU58_07855); 3-hydroxyacyl-[acyl-carrier-protein] dehydratase: fabZ (JWU58_22010).
4. But-2-enoyl-[acyl-carrier protein] <=> Butyryl-[acp]. Reaction R04429 or R04430.
5. Butyryl-[acp] + Malonyl-[acyl-carrier protein] => 3-Oxohexanoyl-[acp]. Reaction R04952.
6. 3-Oxohexanoyl-[acp] <=> (3R)-3-Hydroxyhexanoyl-[acyl-carrier protein]. (3R)-3-Hydroxyhexanoyl-[acyl-carrier protein] + NADP+ <=> 3-Oxohexanoyl-[acp] + NADPH + H+ (R04953, EC 1.1.1.100). Catalysed by 3-oxoacyl-[acyl-carrier protein] reductase: JWU58_18575, fabG.
7. (3R)-3-Hydroxyhexanoyl-[acyl-carrier protein] <=> trans-Hex-2-enoyl-[acp]. (3R)-3-Hydroxyhexanoyl-[acyl-carrier protein] <=> trans-Hex-2-enoyl-[acp] + H2O (R04954, EC 4.2.1.59). Catalysed by 3-hydroxyacyl-[acyl-carrier protein] dehydratase / trans-2-decenoyl-[acyl-carrier protein] isomerase: fabA; 3-hydroxyacyl-[acyl-carrier-protein] dehydratase: fabZ.
8. trans-Hex-2-enoyl-[acp] <=> Hexanoyl-[acp]. Reaction R04955 or R04956.
9. Hexanoyl-[acp] + Malonyl-[acyl-carrier protein] => 3-Oxooctanoyl-[acp]. Reaction R04957.
10. 3-Oxooctanoyl-[acp] <=> (3R)-3-Hydroxyoctanoyl-[acyl-carrier protein]. (3R)-3-Hydroxyoctanoyl-[acyl-carrier protein] + NADP+ <=> 3-Oxooctanoyl-[acp] + NADPH + H+ (R04536, EC 1.1.1.100). Catalysed by 3-oxoacyl-[acyl-carrier protein] reductase: JWU58_18575, fabG.
11. (3R)-3-Hydroxyoctanoyl-[acyl-carrier protein] <=> trans-Oct-2-enoyl-[acp]. (3R)-3-Hydroxyoctanoyl-[acyl-carrier protein] <=> trans-Oct-2-enoyl-[acp] + H2O (R04537, EC 4.2.1.59). Catalysed by 3-hydroxyacyl-[acyl-carrier protein] dehydratase / trans-2-decenoyl-[acyl-carrier protein] isomerase: fabA; 3-hydroxyacyl-[acyl-carrier-protein] dehydratase: fabZ.
12. trans-Oct-2-enoyl-[acp] <=> Octanoyl-[acp]. Reaction R04958 or R04959.
13. Octanoyl-[acp] + Malonyl-[acyl-carrier protein] => 3-Oxodecanoyl-[acp]. Reaction R04960.
14. 3-Oxodecanoyl-[acp] <=> (3R)-3-Hydroxydecanoyl-[acyl-carrier protein]. (3R)-3-Hydroxydecanoyl-[acyl-carrier protein] + NADP+ <=> 3-Oxodecanoyl-[acp] + NADPH (R04534, EC 1.1.1.100). Catalysed by 3-oxoacyl-[acyl-carrier protein] reductase: JWU58_18575, fabG.
15. (3R)-3-Hydroxydecanoyl-[acyl-carrier protein] <=> trans-Dec-2-enoyl-[acp]. (3R)-3-Hydroxydecanoyl-[acyl-carrier protein] <=> trans-Dec-2-enoyl-[acp] + H2O (R04535, EC 4.2.1.59). Catalysed by 3-hydroxyacyl-[acyl-carrier protein] dehydratase / trans-2-decenoyl-[acyl-carrier protein] isomerase: fabA; 3-hydroxyacyl-[acyl-carrier-protein] dehydratase: fabZ.
16. trans-Dec-2-enoyl-[acp] <=> Decanoyl-[acp]. Reaction R04961 or R04962.
17. Decanoyl-[acp] + Malonyl-[acyl-carrier protein] => 3-Oxododecanoyl-[acp]. Reaction R04963.
18. 3-Oxododecanoyl-[acp] <=> (3R)-3-Hydroxydodecanoyl-[acyl-carrier protein]. (3R)-3-Hydroxydodecanoyl-[acyl-carrier protein] + NADP+ <=> 3-Oxododecanoyl-[acp] + NADPH + H+ (R04964, EC 1.1.1.100). Catalysed by 3-oxoacyl-[acyl-carrier protein] reductase: JWU58_18575, fabG.
19. (3R)-3-Hydroxydodecanoyl-[acyl-carrier protein] <=> trans-Dodec-2-enoyl-[acp]. (3R)-3-Hydroxydodecanoyl-[acyl-carrier protein] <=> trans-Dodec-2-enoyl-[acp] + H2O (R04965, EC 4.2.1.59). Catalysed by 3-hydroxyacyl-[acyl-carrier protein] dehydratase / trans-2-decenoyl-[acyl-carrier protein] isomerase: fabA; 3-hydroxyacyl-[acyl-carrier-protein] dehydratase: fabZ.
20. trans-Dodec-2-enoyl-[acp] <=> Dodecanoyl-[acyl-carrier protein]. Reaction R04724 or R04725.
21. Dodecanoyl-[acyl-carrier protein] + Malonyl-[acyl-carrier protein] => 3-Oxotetradecanoyl-[acp]. Reaction R04726.
22. 3-Oxotetradecanoyl-[acp] <=> (3R)-3-Hydroxytetradecanoyl-[acyl-carrier protein]. (3R)-3-Hydroxytetradecanoyl-[acyl-carrier protein] + NADP+ <=> 3-Oxotetradecanoyl-[acp] + NADPH + H+ (R04566, EC 1.1.1.100). Catalysed by 3-oxoacyl-[acyl-carrier protein] reductase: JWU58_18575, fabG.
23. (3R)-3-Hydroxytetradecanoyl-[acyl-carrier protein] <=> trans-Tetradec-2-enoyl-[acp]. (3R)-3-Hydroxytetradecanoyl-[acyl-carrier protein] <=> trans-Tetradec-2-enoyl-[acp] + H2O (R04568, EC 4.2.1.59). Catalysed by 3-hydroxyacyl-[acyl-carrier protein] dehydratase / trans-2-decenoyl-[acyl-carrier protein] isomerase: fabA; 3-hydroxyacyl-[acyl-carrier-protein] dehydratase: fabZ.
24. trans-Tetradec-2-enoyl-[acp] <=> Tetradecanoyl-[acp]. Reaction R04966 or R04967.
25. Tetradecanoyl-[acp] + Malonyl-[acyl-carrier protein] => 3-Oxohexadecanoyl-[acp]. Reaction R04968.
26. 3-Oxohexadecanoyl-[acp] <=> (3R)-3-Hydroxypalmitoyl-[acyl-carrier protein]. (3R)-3-Hydroxypalmitoyl-[acyl-carrier protein] + NADP+ <=> 3-Oxohexadecanoyl-[acp] + NADPH + H+ (R04543, EC 1.1.1.100). Catalysed by 3-oxoacyl-[acyl-carrier protein] reductase: JWU58_18575, fabG.
27. (3R)-3-Hydroxypalmitoyl-[acyl-carrier protein] <=> trans-Hexadec-2-enoyl-[acp]. (3R)-3-Hydroxypalmitoyl-[acyl-carrier protein] <=> trans-Hexadec-2-enoyl-[acp] + H2O (R04544, EC 4.2.1.59). Catalysed by 3-hydroxyacyl-[acyl-carrier protein] dehydratase / trans-2-decenoyl-[acyl-carrier protein] isomerase: fabA; 3-hydroxyacyl-[acyl-carrier-protein] dehydratase: fabZ.
28. trans-Hexadec-2-enoyl-[acp] <=> Hexadecanoyl-[acp]. Reaction R04969 or R04970.

Further reactions
  Acetyl-CoA <=> Malonyl-CoA. ATP + Acetyl-CoA + HCO3- <=> ADP + Orthophosphate + Malonyl-CoA (R00742, EC 6.4.1.2). Catalysed by acetyl-CoA carboxylase, biotin carboxylase subunit: accC (JWU58_24305); acetyl-CoA carboxylase carboxyl transferase subunit alpha: JWU58_21985; acetyl-CoA carboxylase carboxyl transferase subunit beta: JWU58_17825; acetyl-CoA carboxylase biotin carboxyl carrier protein: JWU58_24300.
  Malonyl-CoA => Malonyl-[acyl-carrier protein]. Malonyl-CoA + Acyl-carrier protein <=> CoA + Malonyl-[acyl-carrier protein] (R01626, EC 2.3.1.39). Catalysed by [acyl-carrier-protein] S-malonyltransferase: fabD (JWU58_08140).
  Hexadecanoic acid => Palmitoyl-CoA. ATP + Hexadecanoic acid + CoA <=> AMP + Palmitoyl-CoA + Diphosphate (R01280, EC 6.2.1.3). Catalysed by long-chain-fatty-acid---CoA ligase: JWU58_07210.
  3-Oxoacyl-[acyl-carrier protein] <=> (3R)-3-Hydroxyacyl-[acyl-carrier protein]. (3R)-3-Hydroxyacyl-[acyl-carrier protein] + NADP+ <=> 3-Oxoacyl-[acyl-carrier protein] + NADPH + H+ (R02767, EC 1.1.1.100). Catalysed by 3-oxoacyl-[acyl-carrier protein] reductase: JWU58_18575, fabG.
  (3R)-3-Hydroxyacyl-[acyl-carrier protein] <=> trans-2,3-Dehydroacyl-[acyl-carrier protein]. (3R)-3-Hydroxyacyl-[acyl-carrier protein] <=> trans-2,3-Dehydroacyl-[acyl-carrier protein] + H2O (R10208, EC 4.2.1.59). Catalysed by 3-hydroxyacyl-[acyl-carrier protein] dehydratase / trans-2-decenoyl-[acyl-carrier protein] isomerase: fabA; 3-hydroxyacyl-[acyl-carrier-protein] dehydratase: fabZ.
  3-Oxostearoyl-[acp] <=> (3R)-3-Hydroxyoctadecanoyl-[acyl-carrier protein]. 3-Oxostearoyl-[acp] + NADPH + H+ <=> (3R)-3-Hydroxyoctadecanoyl-[acyl-carrier protein] + NADP+ (R07763, EC 1.1.1.100). Catalysed by 3-oxoacyl-[acyl-carrier protein] reductase: JWU58_18575, fabG.
  (3R)-3-Hydroxyoctadecanoyl-[acyl-carrier protein] <=> (2E)-Octadecenoyl-[acp]. (3R)-3-Hydroxyoctadecanoyl-[acyl-carrier protein] <=> (2E)-Octadecenoyl-[acp] + H2O (R07764, EC 2.3.1.-, 4.2.1.-). Catalysed by 3-hydroxyacyl-[acyl-carrier-protein] dehydratase: fabZ.
  trans-Dec-2-enoyl-[acp] <=> cis-Dec-3-enoyl-[acp] (R07639, EC 5.3.3.14). Catalysed by 3-hydroxyacyl-[acyl-carrier protein] dehydratase / trans-2-decenoyl-[acyl-carrier protein] isomerase: fabA.
  Long-chain fatty acid => Long-chain acyl-CoA. ATP + Long-chain fatty acid + CoA <=> AMP + Diphosphate + Long-chain acyl-CoA (R00390, EC 6.2.1.3). Catalysed by long-chain-fatty-acid---CoA ligase: JWU58_07210.

Modules complete in this genome
  beta-Oxidation, acyl-CoA synthesis (M00086)
  Fatty acid biosynthesis, elongation (M00083)
